AMP biosynthesis via de novo pathway in Pontibacillus chungwhensis BH030062

Class: Purine metabolism. Proteins placed by automatic annotation (unreviewed entries).

Sub-pathway: AMP from IMP
Step 1 of 2: adenylosuccinate synthase (EC 6.3.4.4). Genes: purA (N780_14945, A0A0A2VGB0)
  IMP + L-aspartate + GTP = N(6)-(1,2-dicarboxyethyl)-AMP + GDP + phosphate + 2 H(+) [RHEA:15753]
Step 2 of 2: adenylosuccinate lyase (EC 4.3.2.2). Genes: N780_10125 (A0A0A2USC5)
  N(6)-(1,2-dicarboxyethyl)-AMP = fumarate + AMP [RHEA:16853]
  (2S)-2-[5-amino-1-(5-phospho-beta-D-ribosyl)imidazole-4-carboxamido]succinate = 5-amino-1-(5-phospho-beta-D-ribosyl)imidazole-4-carboxamide + fumarate [RHEA:23920]
